Organism: Gossypium barbadense. Proteins placed by automatic annotation (unreviewed entries).

Member: aldose 1-epimerase (EC 5.1.3.3). Genes: ES319_D11G034600v1 (A0A5J5P5T3), ES319_D09G023100v1 (A0A5J5Q0V4), ES319_D02G139800v1 (A0A5J5SEI1), ES319_A11G035100v1 (A0A5J5TMZ6), ES319_A09G021100v1 (A0A5J5UAB4), ES319_A09G021200v1 (A0A5J5UAT7), ES319_A05G383900v1 (A0A5J5VZM0), ES319_A03G102500v1 (A0A5J5WDX4)
  alpha-D-glucose = beta-D-glucose [RHEA:10264]
Member: hexokinase (EC 2.7.1.1). Genes: ES319_A06G073700v1 (A0A2P5XHE4), ES319_D13G231200v1 (A0A5J5NQM4), ES319_D06G077200v1 (A0A5J5QYZ9), ES319_A13G217100v1 (A0A5J5T2K8)
  a D-hexose + ATP = a D-hexose 6-phosphate + ADP + H(+) [RHEA:22740]
  D-fructose + ATP = D-fructose 6-phosphate + ADP + H(+) [RHEA:16125]
Other members. Genes: ES319_D13G252600v1 (A0A5J5NU39), ES319_D11G055600v1 (A0A5J5P6W3), ES319_D10G070300v1 (A0A5J5PPG3), ES319_D09G091800v1 (A0A5J5Q0H1), ES319_D06G004400v1 (A0A5J5QVV9), ES319_D05G136800v1 (A0A5J5RDA2), ES319_D04G055300v1 (A0A5J5RS95), ES319_A13G237800v1 (A0A5J5T3J9), ES319_A11G055900v1 (A0A5J5TIH8), ES319_A10G069300v1 (A0A5J5TYZ7), ES319_A09G084700v1 (A0A5J5UBY7), ES319_A06G004500v1 (A0A5J5V947), ES319_A05G138300v1 (A0A5J5VPW0)

Pathway: hexose metabolism (carbohydrate metabolism) in Gossypium barbadense.
